Iron-sulfur cluster biosynthesis in Peptacetobacter hiranonis DSM 13275

Class: Cofactor biosynthesis. Proteins placed by automatic annotation (unreviewed entries).

Member: cysteine desulfurase (EC 2.8.1.7). Genes: nifS (CLOHIR_01196, B6FZ92)
  (sulfur carrier)-H + L-cysteine = (sulfur carrier)-SH + L-alanine [RHEA:43892]
